Organism: Tarenaya hassleriana
Source: MapMan bin assignment (PLAZA 5.0)

Genes assigned to this bin (1):
- THA.LOC104818635

MapMan bin: Protein homeostasis > ubiquitin-proteasome system > membrane-associated protein degradation > ER-associated protein degradation (ERAD) > substrate processing > deglycosylating peptide:N-glycanase (PNG1)
Identifier: 19.2.4.2.3.4
Parent bin: Protein homeostasis > ubiquitin-proteasome system > membrane-associated protein degradation > ER-associated protein degradation (ERAD) > substrate processing
